Spermidine biosynthesis in Paenibacillus herberti

Class: Amine and polyamine biosynthesis. Proteins placed by automatic annotation (unreviewed entries).

Sub-pathway: spermidine from putrescine
Step 1 of 1: spermidine synthase (EC 2.5.1.16). Genes: speE (CGZ75_17495, A0A229NY67)
  S-adenosyl 3-(methylsulfanyl)propylamine + putrescine = S-methyl-5'-thioadenosine + spermidine + H(+) [RHEA:12721]
